Molybdopterin biosynthesis in Spiribacter curvatus

Class: Cofactor biosynthesis. Proteins placed by automatic annotation (unreviewed entries).

Member: molybdopterin synthase (EC 2.8.1.12). Genes: SPICUR_00230 (U5T0Y2)
  2 [molybdopterin-synthase sulfur-carrier protein]-C-terminal-Gly-aminoethanethioate + cyclic pyranopterin phosphate + H2O = molybdopterin + 2 [molybdopterin-synthase sulfur-carrier protein]-C-terminal Gly-Gly + 2 H(+) [RHEA:26333]
Member: molybdopterin molybdotransferase (EC 2.10.1.1). Genes: SPICUR_06420 (U5T3Z7)
  adenylyl-molybdopterin + molybdate = Mo-molybdopterin + AMP + H(+) [RHEA:35047]
Member: GTP 3',8-cyclase (EC 4.1.99.22). Genes: moaA (SPICUR_00235, U5T1C3)
  GTP + AH2 + S-adenosyl-L-methionine = (8S)-3',8-cyclo-7,8-dihydroguanosine 5'-triphosphate + 5'-deoxyadenosine + L-methionine + A + H(+) [RHEA:49576]
Member: cyclic pyranopterin monophosphate synthase (EC 4.6.1.17). Genes: moaC (SPICUR_04725, U5T6G0)
  (8S)-3',8-cyclo-7,8-dihydroguanosine 5'-triphosphate = cyclic pyranopterin phosphate + diphosphate [RHEA:49580]
Other members. Genes: SPICUR_01820 (U5T4X6)
